Gut microbiome atlas model msp_0165: Carbon fixation in photosynthetic organisms
Organism: unclassified Lachnospiraceae (metagenomic species pangenome msp_0165)
4 reactions.
The model file names no subsystems; reactions are grouped by the subsystem or pathway that their identifiers have in BiGG, VMH, KEGG or MetaCyc, so a group may be only a fragment of its pathway.

1. D-Fructose-6-phosphate D-erythrose-4-phosphate-lyase (rxn00548), EC 4.1.2.9, 4.1.2.22
   Phosphate + H+ + D-fructose-6-phosphate → H2O + Acetylphosphate + D-Erythrose4-phosphate  (cytosol)

2. D-Fructose 6-phosphate:D-glyceraldehyde-3-phosphate glycolaldehyde (rxn00785), EC 2.2.1.1
   D-fructose-6-phosphate + Glyceraldehyde3-phosphate ⇌ D-Xylulose5-phosphate + D-Erythrose4-phosphate  (cytosol)

3. Sedoheptulose 1,7-bisphosphate D-glyceraldehyde-3-phosphate-lyase (rxn01334), EC 4.1.2.13
   Sedoheptulose 1,7-bisphosphate ⇌ Glycerone-phosphate + D-Erythrose4-phosphate  (cytosol)

4. ATP:sedoheptulose 7-phosphate (rxn01344), EC 2.7.1.14
   ATP + Volemulose → ADP + Sedoheptulose7-phosphate  (cytosol)